Organism: Musa acuminata
Source: MapMan bin assignment (PLAZA 5.0)

Genes assigned to this bin (4):
Ma03_g04030, Ma09_g18450, Ma05_g04010, Ma03_g10590

MapMan bin: RNA processing > RNA surveillance > mRNA deadenylation-dependent decay > mRNA decapping complex > scaffold component VCS
Identifier: 16.4.2.2.4
Parent bin: RNA processing > RNA surveillance > mRNA deadenylation-dependent decay > mRNA decapping complex
